# Benzoate degradation - Mycolicibacterium psychrotolerans
KEGG pathway mpsc00362
Organism: Mycolicibacterium psychrotolerans (Prokaryotes > Bacteria > Actinomycetota > Mycolicibacterium)
Projected from a reference pathway through KEGG orthologs, so not all of it need apply to this organism.
Class: Metabolism > Xenobiotics biodegradation and metabolism

Catechol ortho-cleavage, catechol => 3-oxoadipate (module M00568, partly present)
1. Catechol => cis,cis-Muconate. Catechol + Oxygen <=> cis,cis-Muconate (R00817, EC 1.13.11.1). Catalysed by catechol 1,2-dioxygenase: catA (MPSYJ_05810).
2. cis,cis-Muconate <=> (S)-5-Oxo-2,5-dihydrofuran-2-acetate. Reaction R06989. No gene is listed for this step.
3. (S)-5-Oxo-2,5-dihydrofuran-2-acetate <=> 2-Oxo-2,3-dihydrofuran-5-acetate (R06990, EC 5.3.3.4). Catalysed by muconolactone D-isomerase: MPSYJ_05800.
4. 2-Oxo-2,3-dihydrofuran-5-acetate => 3-Oxoadipate. 2-Oxo-2,3-dihydrofuran-5-acetate + H2O <=> 3-Oxoadipate (R02991, EC 3.1.1.24). Catalysed by 3-oxoadipate enol-lactonase: pcaD (MPSYJ_49160).

Further reactions
- 2-Hydroxycyclohexane-1-carbonyl-CoA => 2-Oxocyclohexane-1-carbonyl-CoA. 2-Hydroxycyclohexane-1-carbonyl-CoA + NAD+ <=> 2-Oxocyclohexane-1-carbonyl-CoA + NADH + H+ (R05582, EC 1.1.1.-). Catalysed by 2-hydroxycyclohexanecarboxyl-CoA dehydrogenase: MPSYJ_26510.
- Cyclohexane-1-carboxylate => trans-4-Hydroxycyclohexanecarboxylate. Cyclohexane-1-carboxylate + 2 Reduced ferredoxin + Oxygen + 2 H+ <=> trans-4-Hydroxycyclohexanecarboxylate + 2 Oxidized ferredoxin + H2O (R13327, EC 1.14.15.40). Catalysed by 3-phenylpropionate/trans-cinnamate dioxygenase ferredoxin reductase component: MPSYJ_54540.
- 2-Hydroxy-2,4-pentadienoate => 4-Hydroxy-2-oxopentanoate. 2-Hydroxy-2,4-pentadienoate + H2O <=> 4-Hydroxy-2-oxopentanoate (R02601, EC 4.2.1.80). Catalysed by 2-keto-4-pentenoate hydratase: MPSYJ_16280.
- 4-Hydroxy-2-oxopentanoate => Acetaldehyde + Pyruvate. Acetaldehyde + Pyruvate <=> 4-Hydroxy-2-oxopentanoate (R00750, EC 4.1.3.39). Catalysed by 4-hydroxy 2-oxovalerate aldolase: bphI-2 (MPSYJ_16300).
- Acetaldehyde <=> Acetyl-CoA. Acetaldehyde + CoA + NAD+ <=> Acetyl-CoA + NADH + H+ (R00228, EC 1.2.1.10). Catalysed by acetaldehyde dehydrogenase: mhpF (MPSYJ_16290).
- 3-Oxoadipyl-CoA => Succinyl-CoA + Acetyl-CoA. Succinyl-CoA + Acetyl-CoA <=> CoA + 3-Oxoadipyl-CoA (R00829, EC 2.3.1.16). Catalysed by acetyl-CoA acyltransferase: ltp1_1 (MPSYJ_09160), ltp1_2 (MPSYJ_21610), MPSYJ_22580, MPSYJ_26160, MPSYJ_40670, MPSYJ_46380.
- 3-Carboxy-cis,cis-muconate => 2-Carboxy-2,5-dihydro-5-oxofuran-2-acetate. 2-Carboxy-2,5-dihydro-5-oxofuran-2-acetate <=> 3-Carboxy-cis,cis-muconate (R03307, EC 5.5.1.2). Catalysed by 3-carboxy-cis,cis-muconate cycloisomerase: MPSYJ_49120.
- 2-Carboxy-2,5-dihydro-5-oxofuran-2-acetate <=> 2-Oxo-2,3-dihydrofuran-5-acetate. 2-Carboxy-2,5-dihydro-5-oxofuran-2-acetate <=> 2-Oxo-2,3-dihydrofuran-5-acetate + CO2 (R03470, EC 4.1.1.44). Catalysed by 4-carboxymuconolactone decarboxylase: pcaC_3 (MPSYJ_17070), pcaC_4 (MPSYJ_25930), MPSYJ_26120, MPSYJ_33970, pcaC_6 (MPSYJ_49130).
- 3-Hydroxypimeloyl-CoA => 3-Oxopimeloyl-CoA. 3-Hydroxypimeloyl-CoA + NAD+ <=> 3-Oxopimeloyl-CoA + NADH + H+ (R05305, EC 1.1.1.35). Catalysed by 3-hydroxyacyl-CoA dehydrogenase / enoyl-CoA hydratase / 3-hydroxybutyryl-CoA epimerase: MPSYJ_18030.
- 3-Oxopimeloyl-CoA => Glutaryl-CoA. 3-Oxopimeloyl-CoA + CoA <=> Glutaryl-CoA + Acetyl-CoA (R05586, EC 2.3.1.16). Catalysed by acetyl-CoA acyltransferase: ltp1_1, ltp1_2, MPSYJ_22580, MPSYJ_26160, MPSYJ_40670, MPSYJ_46380.
- Glutaryl-CoA => Crotonoyl-CoA. Glutaryl-CoA + Electron-transferring flavoprotein <=> Crotonoyl-CoA + Reduced electron-transferring flavoprotein + CO2 (R02488, EC 1.3.8.6). Catalysed by glutaryl-CoA dehydrogenase: MPSYJ_21820, MPSYJ_47770.
- Crotonoyl-CoA => (S)-3-Hydroxybutanoyl-CoA. (S)-3-Hydroxybutanoyl-CoA <=> Crotonoyl-CoA + H2O (R03026, EC 4.2.1.17). Catalysed by enoyl-CoA hydratase: MPSYJ_21720, MPSYJ_27270, echA12 (MPSYJ_39490), echA17 (MPSYJ_45700); 3-hydroxyacyl-CoA dehydrogenase / enoyl-CoA hydratase / 3-hydroxybutyryl-CoA epimerase: MPSYJ_18030.
- (S)-3-Hydroxybutanoyl-CoA => Acetoacetyl-CoA. (S)-3-Hydroxybutanoyl-CoA + NADP+ <=> Acetoacetyl-CoA + NADPH + H+ (R01976, EC 1.1.1.157). Catalysed by 3-hydroxybutyryl-CoA dehydrogenase: fadB2 (MPSYJ_02740).
- Acetoacetyl-CoA => Acetyl-CoA. 2 Acetyl-CoA <=> CoA + Acetoacetyl-CoA (R00238, EC 2.3.1.16, 2.3.1.9). Catalysed by acetyl-CoA C-acetyltransferase: MPSYJ_06280, fadA6 (MPSYJ_16030), MPSYJ_16150, MPSYJ_16430, MPSYJ_18020, MPSYJ_19250, MPSYJ_19830, MPSYJ_21760, MPSYJ_25160, MPSYJ_26550, MPSYJ_35960, MPSYJ_46410, MPSYJ_49170; acetyl-CoA acyltransferase: ltp1_1, ltp1_2, MPSYJ_22580, MPSYJ_26160, MPSYJ_40670, MPSYJ_46380.
- Glutaconyl-1-CoA => Crotonoyl-CoA. Glutaconyl-1-CoA <=> Crotonoyl-CoA + CO2 (R03028, EC 1.3.8.6, 7.2.4.5). Catalysed by glutaconyl-CoA/methylmalonyl-CoA decarboxylase subunit gamma: MPSYJ_18880.
- Benzoate => (1R,6S)-1,6-Dihydroxycyclohexa-2,4-diene-1-carboxylate. Benzoate + NADH + H+ + Oxygen <=> (1R,6S)-1,6-Dihydroxycyclohexa-2,4-diene-1-carboxylate + NAD+ (R05621, EC 1.14.12.10). Catalysed by benzoate/toluate 1,2-dioxygenase subunit alpha: MPSYJ_05840; benzoate/toluate 1,2-dioxygenase subunit beta: MPSYJ_05850; benzoate/toluate 1,2-dioxygenase reductase component: MPSYJ_05860.
- Benzoate => (1R,6S)-1,6-Dihydroxycyclohexa-2,4-diene-1-carboxylate. Benzoate + NADPH + H+ + Oxygen <=> (1R,6S)-1,6-Dihydroxycyclohexa-2,4-diene-1-carboxylate + NADP+ (R05622, EC 1.14.12.10). Catalysed by benzoate/toluate 1,2-dioxygenase subunit alpha: MPSYJ_05840; benzoate/toluate 1,2-dioxygenase subunit beta: MPSYJ_05850; benzoate/toluate 1,2-dioxygenase reductase component: MPSYJ_05860.
